A KEGG organism pathway
Organism: Devosia algicola (Prokaryotes > Bacteria > Alphaproteobacteria > Devosia)
The steps and any description are KEGG's general ones. This genome's genes are matched to them by orthology.

Reactions:
* Acetyl-CoA => Malonyl-CoA. ATP + Acetyl-CoA + HCO3- <=> ADP + Orthophosphate + Malonyl-CoA (R00742, EC 6.4.1.2). Catalysed by acetyl-CoA carboxylase carboxyl transferase subunit alpha: PSQ19_11315; acetyl-CoA carboxylase carboxyl transferase subunit beta: accD (PSQ19_14905); acetyl-CoA carboxylase biotin carboxyl carrier protein: accB (PSQ19_04850).
* (S)-Methylmalonyl-CoA => (R)-Methylmalonyl-CoA. (R)-Methylmalonyl-CoA <=> (S)-Methylmalonyl-CoA (R02765, EC 5.1.99.1). Catalysed by methylmalonyl-CoA/ethylmalonyl-CoA epimerase: mce (PSQ19_15940).
* (R)-Methylmalonyl-CoA <=> Succinyl-CoA (R00833, EC 5.4.99.2). Catalysed by methylmalonyl-CoA mutase: scpA (PSQ19_15935).
* Succinate <=> Fumarate. Quinone + Succinate <=> Hydroquinone + Fumarate (R02164, EC 1.3.5.1). Catalysed by succinate dehydrogenase cytochrome b subunit: sdhC (PSQ19_13020); succinate dehydrogenase membrane anchor subunit: sdhD (PSQ19_13015).
* Fumarate <=> (S)-Malate. (S)-Malate <=> Fumarate + H2O (R01082, EC 4.2.1.2). Catalysed by fumarate hydratase, class II: fumC (PSQ19_11740).
* Acetoacetyl-CoA => Acetyl-CoA. 2 Acetyl-CoA <=> CoA + Acetoacetyl-CoA (R00238, EC 2.3.1.9). Catalysed by acetyl-CoA C-acetyltransferase: PSQ19_01275, PSQ19_10030, PSQ19_16125.
* Pyruvate => Phosphoenolpyruvate. ATP + Pyruvate + Orthophosphate <=> AMP + Phosphoenolpyruvate + Diphosphate (R00206, EC 2.7.9.1). Catalysed by pyruvate, orthophosphate dikinase: PSQ19_08565.
* Succinate => Succinyl-CoA. ATP + Succinate + CoA <=> ADP + Orthophosphate + Succinyl-CoA (R00405, EC 6.2.1.5). Catalysed by succinyl-CoA synthetase alpha subunit: sucD (PSQ19_12965); succinyl-CoA synthetase beta subunit: sucC (PSQ19_12970).
* 2-Oxoglutarate => Isocitrate. Isocitrate + NADP+ <=> 2-Oxoglutarate + CO2 + NADPH + H+ (R00267, EC 1.1.1.42). Catalysed by isocitrate dehydrogenase: PSQ19_06650.
* Isocitrate => cis-Aconitate. Isocitrate <=> cis-Aconitate + H2O (R01900, EC 4.2.1.3). Catalysed by aconitate hydratase A / 2-methylisocitrate dehydratase: acnA (PSQ19_13205).
* cis-Aconitate => Citrate. Citrate <=> cis-Aconitate + H2O (R01325, EC 4.2.1.3). Catalysed by aconitate hydratase A / 2-methylisocitrate dehydratase: acnA.
* 10-Formyltetrahydrofolate => 5,10-Methenyltetrahydrofolate. 5,10-Methenyltetrahydrofolate + H2O <=> 10-Formyltetrahydrofolate + H+ (R01655, EC 3.5.4.9). Catalysed by methylenetetrahydrofolate dehydrogenase (NADP+) / methenyltetrahydrofolate cyclohydrolase: folD (PSQ19_03920).
* 5,10-Methenyltetrahydrofolate => 5,10-Methylenetetrahydrofolate. 5,10-Methylenetetrahydrofolate + NADP+ <=> 5,10-Methenyltetrahydrofolate + NADPH (R01220, EC 1.5.1.5). Catalysed by methylenetetrahydrofolate dehydrogenase (NADP+) / methenyltetrahydrofolate cyclohydrolase: folD.
* Acetate => Acetyl-CoA. ATP + Acetate + CoA <=> AMP + Diphosphate + Acetyl-CoA (R00235, EC 6.2.1.1). Catalysed by acetyl-CoA synthetase: PSQ19_01260, acs (PSQ19_07030).

This pathway is Carbon fixation pathways in prokaryotes - Devosia algicola.
KEGG pathway dag00720
Class: Metabolism > Energy metabolism

Carbon fixation is an important pathway for autotrophs living in various environments. Plants and cyanobacteria fix CO2 as organic compounds using solar energy mainly by the reductive pentose phosphate cycle (also called Calvin cycle, Calvin-Benson cycle, or Calvin-Benson-Bassham cycle). There are, at least, five additional carbon fixation pathways known to exist in autotrophic bacteria and archaea, which differ in reducing compounds, energy source, and oxygen sensitivity of enzymes. (i) The reductive citric acid cycle (Arnon-Buchanan cycle) is found in microaerophiles and anaerobes, such as green sulfur bacteria. In one complete turn of this cycle, four molecules of CO2 are fixed by the enzymes that are sensitive to oxygen, resulting in the production of one molecule of oxaloacetate, which is itself an intermediate of the cycle. (ii) The reductive acetyl-CoA pathway (Wood-Ljungdahl pathway) is found in strictly anaerobic bacteria and archaea (Proteobacteria, Planctomycetes, Spirochaetes, and Euryarchaeota), some of which are methane-forming. A bifunctional enzyme, carbon monoxide dehydrogenase/acetyl-CoA synthase, catalyzes the reactions from CO2 to CO and from CO2 to a methyl group, and then to generate acetyl-CoA. (iii) The 3-hydroxypropionate bicycle is found in some green non-sulphur bacteria of the family Chloroflexaceae. In one complete turn of this bicycle, three molecules of bicarbonate are converted into one molecule of pyruvate. In addition, this bicycle provides the secondary benefit of useful intermediates for biosynthesis: acetyl-CoA, glyoxylate, and succinyl-CoA. (iv) The hydroxypropionate-hydroxybutyrate cycle is found in aerobic Crenarchaeota, Acidianus, Metallosphaera, and Sulfolobales. Some of the intermediates and the carboxylation reactions are the same as in the 3-hydroxypropionate bicycle. One complete turn of this cycle generates two molecules of acetyl-CoA, one of which is reutilized in the the cycle and the other is removed for cell material biosynthesis. (v) The dicarboxylate-hydroxybutyrate cycle was named after its intermediates: succinate (a kind of dicarboxylate) and hydroxybutyrate. This cycle has been found only in Ignicoccus hospitals, a strictly anaerobic hyperthermophilic archaea. Recent genome study suggests that this cycle may exist in Desulfurococcales (to which Ignicoccus belongs) and Thermoproteales (a taxon close to the origin of archaea). The first half of the cycle, from acetyl-CoA to succinate-CoA, corresponds to the reductive citric acid cycle and the latter half of the cycle, from succinate-CoA to two molecules of acetyl-CoA, corresponds to the hydroxypropionate-hydroxybutyrate cycle.
